Organism: Medicago truncatula
Source: MtruncatulaCyc table of 20230103 (computationally predicted pathway/genome database)

Steps:
1. oleoyl-CoA + a glycerolipid <=> a [glycerolipid]-oleate + coenzyme A (EC 2.3.1.23)
   no enzyme is linked to this step in the database
2. a [glycerolipid]-oleate + 2 reduced ferredoxin [iron-sulfur] cluster + dioxygen + 2 H+ => a [glycerolipid]-linoleate + 2 oxidized ferredoxin [iron-sulfur] cluster + 2 H2O (EC 1.14.19.23)
   enzyme: oleoyl-lipid 12-desaturase, encoded by MtrunA17_Chr2g0305871, MtrunA17_Chr2g0305881, MtrunA17_Chr4g0074071
3. a [glycerolipid]-oleate + 2 ferrocytochrome b5 + dioxygen + 2 H+ => a [glycerolipid]-linoleate + 2 ferricytochrome b5 + 2 H2O (EC 1.14.19.22)
   enzyme: oleoyl-lipid 12-desaturase, encoded by MtrunA17_Chr1g0175301, MtrunA17_Chr1g0210511, MtrunA17_Chr2g0305861, MtrunA17_Chr7g0258651
   follows step 1
4. a [glycerolipid]-linoleate + coenzyme A => linoleoyl-CoA + a glycerolipid (EC 2.3.1.23)
   no enzyme is linked to this step in the database
   follows step 2

Genes (7): MtrunA17_Chr2g0305871, MtrunA17_Chr2g0305881, MtrunA17_Chr4g0074071, MtrunA17_Chr1g0175301, MtrunA17_Chr1g0210511, MtrunA17_Chr2g0305861, MtrunA17_Chr7g0258651

The pathway described above is: linoleate biosynthesis I (plants)

Identifier: PWY-5995
Pathway class: Linoleate Biosynthesis
Linked pathways: oleoyl-CoA -> oleate biosynthesis I (plants); a [glycerolipid]-linoleate -> α-linolenate biosynthesis I (plants and red algae)
Evidence in the reference record: curator inference

Summary (from the reference record of this pathway):
Linoleate (18:2) is a polyunsaturated fatty acid that is abundant in many vegetable oils, especially safflower and sunflower oils. It is an essential dietary requirement for all mammals that lack the delta12 desaturase that produces it. Linolenate (18:3), a further desaturated form from linoleate is the precursor of plant hormone jasmonic acids. Linoleate is derived from oleate (18:1). The second double bound was inserted after oleate is attached to lipids (see glycolipid desaturation, phospholipid desaturation). As depicted here, free oleate after released from oleoyl-[acp], is activated as oleoyl-CoA. Oleoyl-CoA is then incorporated into lipids and is further desaturated to linoleoyl groups.
